Organism: Pontibrevibacter nitratireducens ALG8, genome GCF_011290545.1 (Alphaproteobacteria); 10 of 11 orthologous groups of one pathway present.

- Gdh, Glucose 1-dehydrogenase (COG1063; EC 1.1.1.47): G8E03_RS05640 (WP_166189592.1, 389 aa), G8E03_RS14005 (WP_166193201.1, 319 aa)
- Gld, Glucose 1-dehydrogenase (COG2303; EC 1.1.5.9): G8E03_RS03710 (WP_166188800.1, 542 aa), G8E03_RS15880 (WP_166194877.1, 553 aa)
- Gnl, Gluconolactonase (COG3386; EC 3.1.1.17): G8E03_RS05250 (WP_166189430.1, 275 aa), G8E03_RS14060 (WP_166193230.1, 355 aa)
- GntK, Gluconate kinase (COG3265; EC 2.7.1.12): G8E03_RS06945 (WP_240910445.1, 180 aa)
- GntF, Gluconate kinase (COG1070; EC 2.7.1.12): G8E03_RS07390 (WP_166190260.1, 480 aa)
- Gad, Gluconate dehydratase (COG4948; EC 4.2.1.39): G8E03_RS13990 (WP_166193192.1, 321 aa)
- CutA, Glyceraldehyde dehydrogenase large chain (COG1529; EC 1.2.99.8): G8E03_RS00315 (WP_166187322.1, 748 aa), G8E03_RS02155 (WP_166188161.1, 790 aa), G8E03_RS02480 (WP_166188319.1, 729 aa), G8E03_RS06290 (WP_166189860.1, 764 aa), G8E03_RS11170 (WP_166191766.1, 763 aa), G8E03_RS12450 (WP_166192439.1, 724 aa), G8E03_RS12700 (WP_166192523.1, 729 aa)
- CutB, Glyceraldehyde dehydrogenase medium chain (COG1319; EC 1.2.99.8): G8E03_RS02150 (WP_166188158.1, 262 aa), G8E03_RS12695 (WP_166192520.1, 328 aa), G8E03_RS14090 (WP_166193245.1, 262 aa)
- CutC, Glyceraldehyde dehydrogenase small chain (COG2080; EC 1.2.99.8): G8E03_RS02160 (WP_166188164.1, 161 aa), G8E03_RS02475 (WP_166188316.1, 153 aa), G8E03_RS11165 (WP_166191763.1, 149 aa), G8E03_RS12445 (WP_166192436.1, 152 aa), G8E03_RS12690 (WP_166192517.1, 168 aa), G8E03_RS14095 (WP_166193248.1, 161 aa)
- GckA, Glycerate 2-kinase (COG2379; EC 2.7.1.165): G8E03_RS14215 (WP_166193311.1, 407 aa)
Not found in this genome: GarK (COG1929)

Pathway or system: Non-phosphorylated Entner-Doudoroff pathway.
